Protoporphyrin-IX biosynthesis in Microlunatus elymi

Class: Porphyrin-containing compound metabolism. Proteins placed by automatic annotation (unreviewed entries).

Sub-pathway: 5-aminolevulinate from L-glutamyl-tRNA(Glu)
Step 1 of 2: glutamyl-tRNA reductase (EC 1.2.1.70). Genes: hemA (FOE78_22315, A0A516Q4A9)
  (S)-4-amino-5-oxopentanoate + tRNA(Glu) + NADP(+) = L-glutamyl-tRNA(Glu) + NADPH + H(+) [RHEA:12344]
Step 2 of 2: glutamate-1-semialdehyde 2,1-aminomutase (EC 5.4.3.8). Genes: hemL (FOE78_22280, A0A516Q4A7)
  (S)-4-amino-5-oxopentanoate = 5-aminolevulinate [RHEA:14265]

Sub-pathway: coproporphyrinogen-III from 5-aminolevulinate
Step 1 of 4: porphobilinogen synthase (EC 4.2.1.24). Genes: hemB (FOE78_22285, A0A516Q4A1)
  2 5-aminolevulinate = porphobilinogen + 2 H2O + H(+) [RHEA:24064]
Step 4 of 4: uroporphyrinogen decarboxylase (EC 4.1.1.37). Genes: hemE (FOE78_12605, A0A516Q6G6)
  uroporphyrinogen III + 4 H(+) = coproporphyrinogen III + 4 CO2 [RHEA:19865]
